UDP-N-acetyl-alpha-D-glucosamine biosynthesis in Alkalicaulis satelles

Class: Nucleotide-sugar biosynthesis. Proteins placed by automatic annotation (unreviewed entries).

Sub-pathway: UDP-N-acetyl-alpha-D-glucosamine from N-acetyl-alpha-D-glucosamine 1-phosphate
Step 1 of 1: UDP-N-acetylglucosamine diphosphorylase (EC 2.7.7.23); glucosamine-1-phosphate N-acetyltransferase (EC 2.3.1.157). Genes: glmU (F1654_13570, A0A5M6ZBB7)
  N-acetyl-alpha-D-glucosamine 1-phosphate + UTP + H(+) = UDP-N-acetyl-alpha-D-glucosamine + diphosphate [RHEA:13509]
  alpha-D-glucosamine 1-phosphate + acetyl-CoA = N-acetyl-alpha-D-glucosamine 1-phosphate + CoA + H(+) [RHEA:13725]
